Biotin metabolism - Mycolicibacterium fallax
KEGG pathway mfx00780
Organism: Mycolicibacterium fallax (Prokaryotes > Bacteria > Actinomycetota > Mycolicibacterium)
Derived from the reference map by orthology, which does not show that the pathway is active here.
Class: Metabolism > Metabolism of cofactors and vitamins

[Biotin biosynthesis, pimeloyl-ACP/CoA => biotin (module M00123, complete in this genome)]
1. Pimeloyl-[acyl-carrier protein] => 8-Amino-7-oxononanoate. Pimeloyl-[acyl-carrier protein] + L-Alanine <=> 8-Amino-7-oxononanoate + Acyl-carrier protein + CO2 (R10124, EC 2.3.1.47). Catalysed by 8-amino-7-oxononanoate synthase: bioF (MFAL_06950).
2. New starting compound: Pimeloyl-CoA => 8-Amino-7-oxononanoate. Pimeloyl-CoA + L-Alanine <=> 8-Amino-7-oxononanoate + CoA + CO2 (R03210, EC 2.3.1.47). Catalysed by 8-amino-7-oxononanoate synthase: bioF.
3. 8-Amino-7-oxononanoate => 7,8-Diaminononanoate. S-Adenosyl-L-methionine + 8-Amino-7-oxononanoate <=> S-Adenosyl-4-methylthio-2-oxobutanoate + 7,8-Diaminononanoate (R03231, EC 2.6.1.62). Catalysed by adenosylmethionine---8-amino-7-oxononanoate aminotransferase: bioA (MFAL_06940).
4. 7,8-Diaminononanoate => Dethiobiotin. ATP + 7,8-Diaminononanoate + CO2 <=> ADP + Orthophosphate + Dethiobiotin (R03182, EC 6.3.3.3). Catalysed by dethiobiotin synthetase: bioD (MFAL_06960).
5. Dethiobiotin => Biotin. Dethiobiotin + Sulfur donor + 2 S-Adenosyl-L-methionine + 2 e- + 2 H+ <=> Biotin + 2 L-Methionine + 2 5'-Deoxyadenosine (R01078, EC 2.8.1.6). Catalysed by biotin synthase: bioB (MFAL_06980).

[Further reactions]
* 3-Ketoglutaryl-[acp] methyl ester => 3-Hydroxyglutaryl-[acp] methyl ester. 3-Ketoglutaryl-[acp] methyl ester + NADPH + H+ <=> 3-Hydroxyglutaryl-[acp] methyl ester + NADP+ (R10116, EC 1.1.1.100). Catalysed by 3-oxoacyl-[acyl-carrier protein] reductase: MFAL_24540, fabG4 (MFAL_24560), fabG_4 (MFAL_26500), MFAL_34940.
* 3-Ketopimeloyl-[acp] methyl ester => 3-Hydroxypimeloyl-[acp] methyl ester. 3-Ketopimeloyl-[acp] methyl ester + NADPH + H+ <=> 3-Hydroxypimeloyl-[acp] methyl ester + NADP+ (R10120, EC 1.1.1.100). Catalysed by 3-oxoacyl-[acyl-carrier protein] reductase: MFAL_24540, fabG4, fabG_4, MFAL_34940.
* 8-Amino-7-(carboxyamino)nonanoate => Dethiobiotin. 8-Amino-7-(carboxyamino)nonanoate + ATP <=> Dethiobiotin + ADP + Orthophosphate (R12934, EC 6.3.3.3). Catalysed by dethiobiotin synthetase: bioD.
* Biotin => Biotinyl-5'-AMP. ATP + Biotin <=> Diphosphate + Biotinyl-5'-AMP (R01074, EC 6.3.4.15). Catalysed by BirA family transcriptional regulator, biotin operon repressor / biotin---[acetyl-CoA-carboxylase] ligase: MFAL_19250.
* Biotinyl-5'-AMP => Holo-[carboxylase]. Biotinyl-5'-AMP + Apo-[carboxylase] <=> AMP + Holo-[carboxylase] (R05145, EC 6.3.4.15). Catalysed by BirA family transcriptional regulator, biotin operon repressor / biotin---[acetyl-CoA-carboxylase] ligase: MFAL_19250.

[Modules complete in this genome]
* Biotin biosynthesis, pimeloyl-ACP/CoA => biotin (M00123)
